# Cytoskeleton organisation > actin and tubulin folding > CCT chaperonin folding complex

Organism: Panicum hallii
Source: MapMan bin assignment (PLAZA 5.0)

Cytoskeleton organisation > actin and tubulin folding > CCT chaperonin folding complex > subunit alpha (CCT1) (1):
Pahal.7G244700

Cytoskeleton organisation > actin and tubulin folding > CCT chaperonin folding complex > subunit beta (CCT2) (1):
- Pahal.5G432900

Cytoskeleton organisation > actin and tubulin folding > CCT chaperonin folding complex > subunit gamma (CCT3) (1):
Pahal.4G120800

Cytoskeleton organisation > actin and tubulin folding > CCT chaperonin folding complex > subunit delta (CCT4) (1):
Pahal.9G632900

Cytoskeleton organisation > actin and tubulin folding > CCT chaperonin folding complex > subunit epsilon (CCT5) (2):
Pahal.2G010500, Pahal.4G110200

Cytoskeleton organisation > actin and tubulin folding > CCT chaperonin folding complex > subunit zeta (CCT6) (1):
Pahal.3G117200

Cytoskeleton organisation > actin and tubulin folding > CCT chaperonin folding complex > subunit eta (CCT7) (2):
Pahal.1G042100, Pahal.4G036100

Cytoskeleton organisation > actin and tubulin folding > CCT chaperonin folding complex > subunit theta (CCT8) (1):
Pahal.8G214000

Identifier: 20.3.1
Parent bin: Cytoskeleton organisation > actin and tubulin folding
Child terms with annotated genes: Cytoskeleton organisation > actin and tubulin folding > CCT chaperonin folding complex > subunit alpha (CCT1) (1); Cytoskeleton organisation > actin and tubulin folding > CCT chaperonin folding complex > subunit beta (CCT2) (1); Cytoskeleton organisation > actin and tubulin folding > CCT chaperonin folding complex > subunit gamma (CCT3) (1); Cytoskeleton organisation > actin and tubulin folding > CCT chaperonin folding complex > subunit delta (CCT4) (1); Cytoskeleton organisation > actin and tubulin folding > CCT chaperonin folding complex > subunit epsilon (CCT5) (2); Cytoskeleton organisation > actin and tubulin folding > CCT chaperonin folding complex > subunit zeta (CCT6) (1); Cytoskeleton organisation > actin and tubulin folding > CCT chaperonin folding complex > subunit eta (CCT7) (2); Cytoskeleton organisation > actin and tubulin folding > CCT chaperonin folding complex > subunit theta (CCT8) (1)
